Pathway: Starch and sucrose metabolism - Tyto alba (Barn owl)
KEGG pathway tala00500
Organism: Tyto alba (Barn owl) (Eukaryotes > Animals > Birds > Strigiformes)
The steps and any description are KEGG's general ones. This genome's genes are matched to them by orthology.
Class: Metabolism > Carbohydrate metabolism

Glycogen biosynthesis, glucose-1P => glycogen/starch (module M00854, complete in this genome)
1) D-Glucose 1-phosphate => UDP-glucose. UTP + D-Glucose 1-phosphate <=> Diphosphate + UDP-glucose (R00289, EC 2.7.7.9). Catalysed by UTP--glucose-1-phosphate uridylyltransferase: UGP2 (104357019).
2) UDP-glucose => Amylose. UDP-glucose + Amylose <=> UDP + Amylose (R00292, EC 2.4.1.11). Catalysed by glycogen synthase: GYS2 (104363267); glycogenin: GYG2 (104365321), GYG1 (104369587).
3) From the substrate of step 1: D-Glucose 1-phosphate => ADP-glucose. Reaction R00948. No gene is listed for this step.
4) ADP-glucose => Amylose. Reaction R02421. No gene is listed for this step.
5) Amylose <=> Starch (R02110, EC 2.4.1.18). Catalysed by 1,4-alpha-glucan branching enzyme: GBE1 (104357927).

Glycogen degradation, glycogen => glucose-6P (module M00855, complete in this genome)
1) Starch => D-Glucose 1-phosphate. Starch + Orthophosphate <=> Amylose + D-Glucose 1-phosphate (R02111, EC 2.4.1.1). Catalysed by glycogen phosphorylase: PYGB (104363713), PYGL (116962166); glycogen debranching enzyme: AGL (104368753).
2) D-Glucose 1-phosphate <=> D-Glucose 6-phosphate (R08639, EC 5.4.2.2). Catalysed by phosphoglucomutase: PGM1 (104365997).

Further reactions
  D-Glucose => D-Glucose 6-phosphate. ATP + D-Glucose <=> ADP + D-Glucose 6-phosphate (R00299, EC 2.7.1.1, 2.7.1.2). Catalysed by hexokinase: HK3 (104357108), HKDC1 (104360392), HK1 (104365546), 104368811; glucokinase: GCK (104368397).
  D-Glucose 6-phosphate => D-Glucose. D-Glucose 6-phosphate + H2O <=> D-Glucose + Orthophosphate (R00303, EC 3.1.3.9). Catalysed by glucose-6-phosphatase: G6PC1 (104365234), G6PC2 (104366573), 122152839.
  D-Glucose 6-phosphate <=> D-Fructose 6-phosphate (R00771, EC 5.3.1.9). Catalysed by glucose-6-phosphate isomerase: GPI (104355781).
  D-Glucose 1-phosphate => alpha-D-Glucose 1,6-bisphosphate. 3-Phospho-D-glyceroyl phosphate + D-Glucose 1-phosphate <=> 3-Phospho-D-glycerate + alpha-D-Glucose 1,6-bisphosphate (R01660, EC 2.7.1.106). Catalysed by glucose-1,6-bisphosphate synthase: PGM2L1 (104359124).
  Cellobiose => D-Glucose. Cellobiose + H2O <=> 2 D-Glucose (R00306, EC 3.2.1.21). Catalysed by beta-glucosidase: 116962668.
  Cellodextrin => Cellobiose + D-Glucose. Cellodextrin + (n-2) H2O <=> (n-2) D-Glucose + Cellobiose (R02887, EC 3.2.1.21). Catalysed by beta-glucosidase: 116962668.
  Starch => D-Glucose. Starch + H2O <=> D-Glucose + Starch (R01790, EC 3.2.1.3). Catalysed by maltase-glucoamylase: 104357119, SI (104365825).
  Starch <=> Dextrin + Maltose (R02112, EC 3.2.1.1). Catalysed by alpha-amylase: 104355537.
  Maltose => D-Glucose. Maltose + H2O <=> 2 D-Glucose (R00028, EC 3.2.1.20). Catalysed by maltase-glucoamylase: 104357119, SI; lysosomal alpha-glucosidase: 104365775, GAA (116960950); neutral alpha-glucosidase C: GANC (104359492).
  Dextrin => D-Glucose. Dextrin + H2O <=> D-Glucose + Dextrin (R01791, EC 3.2.1.3). Catalysed by maltase-glucoamylase: 104357119, SI.
  Maltodextrin => Maltose. Maltodextrin + H2O <=> Maltose (R11262, EC 3.2.1.1). Catalysed by alpha-amylase: 104355537.
  UDP-glucose => D-Glucose 1-phosphate. UDP-glucose + H2O <=> UMP + D-Glucose 1-phosphate (R00287, EC 3.6.1.9). Catalysed by ectonucleotide pyrophosphatase/phosphodiesterase family member 1/3: ENPP3 (104358691), ENPP1 (104363775).
  Sucrose => D-Glucose + D-Fructose. Sucrose + H2O <=> D-Fructose + D-Glucose (R00801, EC 3.2.1.20). Catalysed by maltase-glucoamylase: 104357119, SI; lysosomal alpha-glucosidase: 104365775, GAA; neutral alpha-glucosidase C: GANC.
  D-Fructose => D-Fructose 6-phosphate. ATP + D-Fructose <=> ADP + D-Fructose 6-phosphate (R00760, EC 2.7.1.1). Catalysed by hexokinase: HK3, HKDC1, HK1, 104368811.
  beta-D-Glucoside => D-Glucose. beta-D-Glucoside + H2O <=> D-Glucose + ROH (R03527, EC 3.2.1.21). Catalysed by beta-glucosidase: 116962668.

Other genes on the map
  PGM2 (104355872): phosphoglucomutase-2 [K15779; EC 5.4.2.2, 5.4.2.7]

Modules complete in this genome
  Glycogen degradation, glycogen => glucose-6P (M00855)
  Glycogen biosynthesis, glucose-1P => glycogen/starch (M00854)
